Segatella copri H-2446

Carbohydrate-active enzymes of this genome, by CAZy family (locus or protein name [GenBank protein]).
Taxonomy ID: 165179
Lineage: cellular organisms; Bacteria; Pseudomonadati; FCB group; Bacteroidota/Chlorobiota group; Bacteroidota; Bacteroidia; Bacteroidales; Prevotellaceae; Segatella
Glycoside Hydrolases (GH) in 99 proteins; GlycosylTransferases (GT) in 47 proteins; Polysaccharide Lyases (PL) in 5 proteins; Carbohydrate Esterases (CE) in 11 proteins; Carbohydrate-Binding Modules (CBM) in 25 proteins

GH2
  RJT00_02055 [MDV3112159.1]
  RJT00_00345 [MDV3111827.1]
  RJT00_05750 [MDV3112869.1]
  RJT00_04735 [MDV3112671.1]
  RJT00_02960 [MDV3112331.1]
  RJT00_07970 [MDV3113304.1]
GH3
  RJT00_15070 [MDV3114658.1]
  RJT00_15055 (BglX) [MDV3114655.1]
  RJT00_02530 [MDV3112249.1]
  RJT00_05235 [MDV3112770.1]
  RJT00_00525 [MDV3111863.1]
  RJT00_01255 [MDV3112003.1]
  RJT00_08710 (Xyl3A) [MDV3113446.1]
  RJT00_04090 (Xyl3A) [MDV3112549.1]
GH5
  RJT00_15085 [MDV3114661.1]
  RJT00_04030 [MDV3112537.1]
  RJT00_05215 [MDV3112766.1]
  RJT00_07480 [MDV3113208.1]
  RJT00_07485 [MDV3113209.1]
GH8
  RJT00_14550 [MDV3114555.1]
GH10
  RJT00_02500 [MDV3112243.1]
GH10+CBM4+CBM4+GH10
  RJT00_02440 [MDV3112231.1]
  RJT00_04060 [MDV3112543.1]
GH13
  RJT00_10910 [MDV3113865.1]
  RJT00_14020 [MDV3114455.1]
  RJT00_00100 [MDV3111778.1]
  RJT00_08170 [MDV3113338.1]
  RJT00_15655 [MDV3114764.1]
  RJT00_07075 (PulA) [MDV3113127.1]
  RJT00_07080 [MDV3113128.1]
  RJT00_15650 [MDV3114763.1]
GH13+CBM26
  RJT00_02870 [MDV3112315.1]
  RJT00_15645 [MDV3114762.1]
  RJT00_15640 [MDV3114761.1]
GH20
  RJT00_07965 [MDV3113303.1]
GH23
  RJT00_14190 [MDV3114488.1]
GH23+CBM50
  RJT00_12345 [MDV3114136.1]
GH24
  RJT00_12800 [MDV3114221.1]
GH25
  RJT00_11730 [MDV3114017.1]
  RJT00_14380 [MDV3114526.1]
  RJT00_08565 [MDV3113417.1]
  RJT00_14140 [MDV3114478.1]
GH28
  RJT00_02295 [MDV3112203.1]
  RJT00_08495 [MDV3113403.1]
  RJT00_06450 [MDV3113005.1]
  RJT00_09030 [MDV3113509.1]
GH28+CBM111
  RJT00_06575 [MDV3113029.1]
GH28+GH105
  RJT00_06665 [MDV3113047.1]
GH30
  RJT00_05180 [MDV3112759.1]
GH31
  RJT00_04015 [MDV3112534.1]
  RJT00_05745 [MDV3112868.1]
GH32
  RJT00_04255 [MDV3112581.1]
GH35
  RJT00_08830 [MDV3113469.1]
  RJT00_02475 [MDV3112238.1]
GH35+CBM32
  RJT00_16365 [MDV3114905.1]
GH36
  RJT00_03250 [MDV3112387.1]
  RJT00_01440 [MDV3112038.1]
GH43
  RJT00_07120 [MDV3113136.1]
  RJT00_07125 [MDV3113137.1]
  RJT00_04105 [MDV3112552.1]
  RJT00_02505 [MDV3112244.1]
GH43+CBM32
  RJT00_12480 [MDV3114157.1]
GH43+CBM6
  RJT00_04130 (fragment) [MDV3112557.1]
GH43+CBM6+GH43+CBM91
  RJT00_04140 [MDV3112559.1]
GH43+CBM6+GH8
  RJT00_04095 [MDV3112550.1]
GH43+CBM91
  RJT00_04020 [MDV3112535.1]
  RJT00_06570 [MDV3113028.1]
  RJT00_03880 [MDV3112507.1]
GH51
  RJT00_14925 [MDV3114630.1]
  RJT00_15375 [MDV3114711.1]
  RJT00_13890 [MDV3114429.1]
  RJT00_00340 [MDV3111826.1]
GH53
  RJT00_02955 [MDV3112330.1]
GH57
  RJT00_06565 [MDV3113027.1]
GH63
  RJT00_04740 [MDV3112672.1]
GH67
  RJT00_02480 [MDV3112239.1]
GH73
  RJT00_06285 [MDV3112973.1]
GH73+CBM50
  RJT00_09505 [MDV3113600.1]
GH94
  RJT00_05255 [MDV3112774.1]
GH95
  RJT00_04145 [MDV3112560.1]
  RJT00_02705 [MDV3112283.1]
GH97
  RJT00_04490 [MDV3112624.1]
  RJT00_12485 [MDV3114158.1]
  RJT00_08175 [MDV3113339.1]
  RJT00_07070 [MDV3113126.1]
  RJT00_00515 [MDV3111861.1]
GH106
  RJT00_00120 [MDV3111782.1]
GH115
  RJT00_11940 [MDV3114059.1]
GH127
  RJT00_12475 [MDV3114156.1]
  RJT00_00505 [MDV3111859.1]
GH130
  RJT00_06950 (fragment) [MDV3113102.1]
GH133
  RJT00_06555 [MDV3113025.1]
GH146
  RJT00_12490 [MDV3114159.1]
  RJT00_04135 [MDV3112558.1]
GHnc
  RJT00_04305 (fragment) [MDV3112591.1]
GT1
  RJT00_08655 [MDV3113435.1]
GT2
  RJT00_00240 [MDV3111806.1]
  RJT00_01140 [MDV3111980.1]
  RJT00_15250 [MDV3114690.1]
  RJT00_01575 [MDV3112064.1]
  RJT00_01150 [MDV3111982.1]
  RJT00_01200 [MDV3111992.1]
  RJT00_10300 [MDV3113748.1]
  RJT00_05995 [MDV3112918.1]
  RJT00_03140 [MDV3112367.1]
  RJT00_16330 [MDV3114898.1]
  RJT00_15450 [MDV3114724.1]
  RJT00_09140 [MDV3113531.1]
  RJT00_01145 [MDV3111981.1]
  RJT00_10390 [MDV3113763.1]
  RJT00_01545 [MDV3112058.1]
  RJT00_13305 [MDV3114313.1]
  RJT00_06800 [MDV3113072.1]
  RJT00_15485 [MDV3114731.1]
  RJT00_00285 [MDV3111815.1]
  RJT00_10410 [MDV3113767.1]
GT3
  RJT00_09700 [MDV3113636.1]
GT4
  RJT00_00290 [MDV3111816.1]
  RJT00_15445 [MDV3114723.1]
  RJT00_01550 [MDV3112059.1]
  RJT00_07800 [MDV3113272.1]
  RJT00_07760 [MDV3113264.1]
  RJT00_15460 [MDV3114726.1]
  RJT00_06560 [MDV3113026.1]
  RJT00_10400 [MDV3113765.1]
GT5
  RJT00_16005 (fragment) [MDV3114834.1]
GT8
  RJT00_01570 [MDV3112063.1]
GT14
  RJT00_00230 [MDV3111804.1]
GT26
  RJT00_05355 (fragment) [MDV3112793.1]
GT28
  RJT00_02745 (MurG) [MDV3112291.1]
GT30
  RJT00_03585 [MDV3112453.1]
GT32
  RJT00_07780 [MDV3113268.1]
GT35
  RJT00_09705 (GlgP) [MDV3113637.1]
GT51
  RJT00_16030 (MtgA) [MDV3114839.1]
  RJT00_13420 [MDV3114336.1]
  RJT00_16265 [MDV3114885.1]
GT113
  RJT00_01130 [MDV3111978.1]
GT119
  RJT00_02750 [MDV3112292.1]
  RJT00_04525 (RodA) [MDV3112631.1]
GTnc
  RJT00_10325 [MDV3113752.1]
  RJT00_11145 [MDV3113912.1]
  RJT00_01195 [MDV3111991.1]
PL1
  RJT00_02935 [MDV3112326.1]
  RJT00_06660 [MDV3113046.1]
PL9
  RJT00_06020 [MDV3112922.1]
PL33
  RJT00_00500 (fragment) [MDV3111858.1]
CE2
  RJT00_15015 [MDV3114647.1]
CE4
  RJT00_05625 [MDV3112844.1]
CE6+CBM48+CEnc
  RJT00_04085 [MDV3112548.1]
CE8
  RJT00_12335 [MDV3114134.1]
CE11
  RJT00_13195 [MDV3114292.1]
CE12
  RJT00_10635 [MDV3113812.1]
CE20
  RJT00_02220 [MDV3112190.1]
CEnc
  RJT00_06820 [MDV3113076.1]
  RJT00_06625 [MDV3113039.1]
CEnc+CBMnc
  RJT00_04080 [MDV3112547.1]
CBM20+GH77
  RJT00_07065 [MDV3113125.1]
CBM50
  RJT00_00135 [MDV3111785.1]
  RJT00_16560 [MDV3114944.1]
CBM61+GH53
  RJT00_08810 [MDV3113465.1]
CBM105+PL1+CBM77
  RJT00_02930 [MDV3112325.1]